Pathway: Pyruvate metabolism - Enterococcus casseliflavus
KEGG pathway ecas00620
Organism: Enterococcus casseliflavus (Prokaryotes > Bacteria > Bacilli > Enterococcus)
The steps and any description are KEGG's general ones. This genome's genes are matched to them by orthology.
Class: Metabolism > Carbohydrate metabolism

## Pyruvate oxidation, pyruvate => acetyl-CoA (module M00307, complete in this genome)
(1) Pyruvate + Thiamin diphosphate => 2-(alpha-Hydroxyethyl)thiamine diphosphate. Pyruvate + Thiamin diphosphate <=> 2-(alpha-Hydroxyethyl)thiamine diphosphate + CO2 (R00014, EC 1.2.4.1). Catalysed by pyruvate dehydrogenase E1 component subunit alpha: ECBG_02158; pyruvate dehydrogenase E1 component subunit beta: ECBG_02159.
(2) 2-(alpha-Hydroxyethyl)thiamine diphosphate + Enzyme N6-(lipoyl)lysine <=> [Dihydrolipoyllysine-residue acetyltransferase] S-acetyldihydrolipoyllysine + Thiamin diphosphate (R03270, EC 1.2.4.1). Catalysed by pyruvate dehydrogenase E1 component subunit alpha: ECBG_02158; pyruvate dehydrogenase E1 component subunit beta: ECBG_02159.
(3) [Dihydrolipoyllysine-residue acetyltransferase] S-acetyldihydrolipoyllysine <=> Acetyl-CoA + Enzyme N6-(dihydrolipoyl)lysine. Acetyl-CoA + Enzyme N6-(dihydrolipoyl)lysine <=> CoA + [Dihydrolipoyllysine-residue acetyltransferase] S-acetyldihydrolipoyllysine (R02569, EC 2.3.1.12). Catalysed by pyruvate dehydrogenase E2 component (dihydrolipoyllysine-residue acetyltransferase): ECBG_02160, ECBG_02481.
Alternative to steps 1-3: Pyruvate => Acetyl-CoA. Pyruvate + CoA + NAD+ <=> Acetyl-CoA + CO2 + NADH + H+ (R00209, EC 1.2.1.104). Catalysed by pyruvate dehydrogenase E1 component subunit alpha: ECBG_02158; pyruvate dehydrogenase E1 component subunit beta: ECBG_02159; dihydrolipoyl dehydrogenase: ECBG_02161, ECBG_02482; pyruvate dehydrogenase E2 component (dihydrolipoyllysine-residue acetyltransferase): ECBG_02160, ECBG_02481. Alternatively: 2 Reduced ferredoxin + Acetyl-CoA + CO2 + 2 H+ <=> 2 Oxidized ferredoxin + Pyruvate + CoA (R01196, EC 1.2.7.1). Catalysed by pyruvate-ferredoxin/flavodoxin oxidoreductase: ECBG_00826. Alternatively: Pyruvate + CoA + Oxidized flavodoxin <=> Acetyl-CoA + CO2 + Reduced flavodoxin (R10866, EC 1.2.8.1). Catalysed by pyruvate-ferredoxin/flavodoxin oxidoreductase: ECBG_00826.
(4) Enzyme N6-(dihydrolipoyl)lysine <=> Enzyme N6-(lipoyl)lysine. Enzyme N6-(dihydrolipoyl)lysine + NAD+ <=> Enzyme N6-(lipoyl)lysine + NADH + H+ (R07618, EC 1.8.1.4). Catalysed by dihydrolipoyl dehydrogenase: ECBG_02161, ECBG_02482.

## Phosphate acetyltransferase-acetate kinase pathway, acetyl-CoA => acetate (module M00579, complete in this genome)
(1) Acetyl-CoA <=> Acetyl phosphate. Acetyl-CoA + Orthophosphate <=> CoA + Acetyl phosphate (R00230, EC 2.3.1.8). Catalysed by phosphate acetyltransferase: ECBG_02678.
(2) Acetyl phosphate <=> Acetate. ATP + Acetate <=> ADP + Acetyl phosphate (R00315, EC 2.7.2.1). Catalysed by acetate kinase: ECBG_02292.

## Further reactions
Pyruvate <=> Phosphoenolpyruvate. ATP + Pyruvate + Orthophosphate <=> AMP + Phosphoenolpyruvate + Diphosphate (R00206, EC 2.7.9.1). Catalysed by pyruvate, orthophosphate dikinase: ECBG_01236.
Phosphoenolpyruvate => Pyruvate. ATP + Pyruvate <=> ADP + Phosphoenolpyruvate (R00200, EC 2.7.1.40). Catalysed by pyruvate kinase: ECBG_02946.
Pyruvate => Acetyl phosphate. Pyruvate + Orthophosphate + Oxygen <=> Acetyl phosphate + Hydrogen peroxide + CO2 (R00207, EC 1.2.3.3). Catalysed by pyruvate oxidase: ECBG_02190.
Acetyl phosphate => Acetate. Acetyl phosphate + H2O <=> Acetate + Orthophosphate (R00317, EC 3.6.1.7). Catalysed by acylphosphatase: ECBG_01879.
Acetyl-CoA + Formate <=> Pyruvate. Acetyl-CoA + Formate <=> CoA + Pyruvate (R00212, EC 2.3.1.54). Catalysed by formate C-acetyltransferase: ECBG_01967.
(S)-Malate <=> Pyruvate. (S)-Malate + NAD+ <=> Pyruvate + CO2 + NADH + H+ (R00214, EC 1.1.1.38). Catalysed by malate dehydrogenase (oxaloacetate-decarboxylating): ECBG_01752.
Pyruvate => Oxaloacetate. ATP + Pyruvate + HCO3- <=> ADP + Orthophosphate + Oxaloacetate (R00344, EC 6.4.1.1). Catalysed by pyruvate carboxylase: ECBG_00853.
Acetyl-CoA => Malonyl-CoA. ATP + Acetyl-CoA + HCO3- <=> ADP + Orthophosphate + Malonyl-CoA (R00742, EC 6.4.1.2). Catalysed by acetyl-CoA carboxylase, biotin carboxylase subunit: ECBG_00766; acetyl-CoA carboxylase carboxyl transferase subunit alpha: ECBG_00768; acetyl-CoA carboxylase carboxyl transferase subunit beta: ECBG_00767; acetyl-CoA carboxylase biotin carboxyl carrier protein: ECBG_00764.
Acetyl-CoA => alpha-Isopropylmalate. alpha-Isopropylmalate + CoA <=> Acetyl-CoA + 3-Methyl-2-oxobutanoic acid + H2O (R01213, EC 2.3.3.13). Catalysed by 2-isopropylmalate synthase: ECBG_00625.
Oxaloacetate <=> Phosphoenolpyruvate. ATP + Oxaloacetate <=> ADP + Phosphoenolpyruvate + CO2 (R00341, EC 4.1.1.49). Catalysed by phosphoenolpyruvate carboxykinase (ATP): ECBG_02169.
Phosphoenolpyruvate => Pyruvate. Nucleoside triphosphate + Pyruvate <=> NDP + Phosphoenolpyruvate (R02320, EC 2.7.1.40). Catalysed by pyruvate kinase: ECBG_02946.
Oxaloacetate => Pyruvate. Oxaloacetate + 2 Sodium cation <=> Pyruvate + CO2 + 2 Sodium cation (R12212, EC 7.2.4.2). Catalysed by oxaloacetate decarboxylase (Na+ extruding) subunit alpha: ECBG_03037; carboxybiotin decarboxylase: ECBG_03043.
(S)-Malate => (S)-Lactate. (S)-Malate <=> (S)-Lactate + CO2 (R11074, EC 4.1.1.101). Catalysed by malolactic enzyme: ECBG_03055.
(S)-Lactate <=> Pyruvate. (S)-Lactate + NAD+ <=> Pyruvate + NADH + H+ (R00703, EC 1.1.1.27). Catalysed by L-lactate dehydrogenase: ECBG_00130, ECBG_03156.
Acetaldehyde <=> Acetyl-CoA. Acetaldehyde + CoA + NAD+ <=> Acetyl-CoA + NADH + H+ (R00228, EC 1.2.1.10). Catalysed by acetaldehyde dehydrogenase / alcohol dehydrogenase: ECBG_01601.
Ethanol <=> Acetaldehyde. Ethanol + NAD+ <=> Acetaldehyde + NADH + H+ (R00754, EC 1.1.1.1). Catalysed by S-(hydroxymethyl)glutathione dehydrogenase / alcohol dehydrogenase: ECBG_00351; acetaldehyde dehydrogenase / alcohol dehydrogenase: ECBG_01601.
(R)-S-Lactoylglutathione => (R)-Lactate. (R)-S-Lactoylglutathione + H2O <=> Glutathione + (R)-Lactate (R01736, EC 3.1.2.6). Catalysed by hydroxyacylglutathione hydrolase: ECBG_02218.
Methylglyoxal <=> (S)-Lactaldehyde. (S)-Lactaldehyde + NADP+ <=> Methylglyoxal + NADPH + H+ (R02260, EC 1.1.1.283). Catalysed by methylglyoxal/glyoxal reductase: ECBG_03152.
(R)-S-Lactoylglutathione <=> Methylglyoxal. (R)-S-Lactoylglutathione <=> Glutathione + Methylglyoxal (R02530, EC 4.4.1.5). Catalysed by lactoylglutathione lyase: ECBG_00861, ECBG_02750, ECBG_02763.

## Modules complete in this genome
Phosphate acetyltransferase-acetate kinase pathway, acetyl-CoA => acetate (M00579)
Pyruvate oxidation, pyruvate => acetyl-CoA (M00307)
